Organism: Pandoraea captiosa. Proteins placed by automatic annotation (unreviewed entries).

Sub-pathway: UMP from uracil
Step 1 of 1: uracil phosphoribosyltransferase (EC 2.4.2.9). Genes: upp (PCA31118_04058, A0A5E5AEE5)
  UMP + diphosphate = 5-phospho-alpha-D-ribose 1-diphosphate + uracil [RHEA:13017]

Pathway: UMP biosynthesis via salvage pathway (pyrimidine metabolism) in Pandoraea captiosa.
